Methionine biosynthesis in Enterobacter cloacae sub cloacae ATCC 13047

Genome GCF_000025565.1 (Gammaproteobacteria); 7 of 10 orthologous groups present.

- ThrA, Homoserine dehydrogenase (COG0460; EC 1.1.1.3): ECL_RS03940 (WP_013095509.1, 820 aa), ECL_RS25130 (WP_013099308.1, 810 aa)
- MetA, Homoserine O-succinyltransferase (COG1897; EC 2.3.1.46): ECL_RS01300 (WP_013095021.1, 309 aa)
- MetC, Cystathionine gamma-synthase (COG0626; EC 2.5.1.48): ECL_RS11565 (WP_013096949.1, 381 aa), ECL_RS21600 (WP_013098713.1, 395 aa), ECL_RS25135 (WP_013099309.1, 386 aa)
- MetE, Methionine synthase II (cobalamin-independent) (COG0620; EC 2.1.1.14): ECL_RS09930 (WP_013096637.1, 367 aa), ECL_RS10305 (WP_013096710.1, 342 aa), ECL_RS24720 (WP_013099244.1, 753 aa)
- MetH1, Methionine synthase I (cobalamin-dependent), methyltransferase domain (COG0646; EC 2.1.1.13): ECL_RS01325 (WP_013095026.1, 1227 aa)
- MetH2, Methionine synthase I, cobalamin-binding domain (COG1410; EC 2.1.1.13): ECL_RS01325 (WP_013095026.1, 1227 aa)
- MetK, S-adenosylmethionine synthetase (COG0192; EC 2.5.1.6): ECL_RS21300 (WP_013098658.1, 384 aa)
Not found in this genome: MET2 (COG2021), MET17 (COG2873), MetK2 (COG1812)
